Organism: Brucella grignonensis. Proteins placed by automatic annotation (unreviewed entries).

Other members. Genes: acpXL (CEV33_2808, A0A256F2R7), acpP (CEV33_2425, A0A256F7W7)

Pathway: KDO(2)-lipid A biosynthesis (glycolipid biosynthesis) in Brucella grignonensis.
